MapMan bin: Protein translocation > nucleus > nucleocytoplasmic transport > nuclear pore complex (NPC) > linker subcomplex
Species: Chara braunii
Database: MapMan bin assignment (PLAZA 5.0)
Identifier: 23.5.1.1.3
Parent bin: Protein translocation > nucleus > nucleocytoplasmic transport > nuclear pore complex (NPC)
Child terms with annotated genes: Protein translocation > nucleus > nucleocytoplasmic transport > nuclear pore complex (NPC) > linker subcomplex > scaffold nucleoporin (NUP93) (1); Protein translocation > nucleus > nucleocytoplasmic transport > nuclear pore complex (NPC) > linker subcomplex > scaffold nucleoporin (NUP88) (1)

Protein translocation > nucleus > nucleocytoplasmic transport > nuclear pore complex (NPC) > linker subcomplex > scaffold nucleoporin (NUP93) (1):
CBR_g4043

Protein translocation > nucleus > nucleocytoplasmic transport > nuclear pore complex (NPC) > linker subcomplex > scaffold nucleoporin (NUP88) (1):
CBR_g22013
